AGORA2 Bacillus thuringiensis ERR2230164: Glycerophospholipid metabolism (part 2 of 2)
Organism: Bacillus thuringiensis ERR2230164
188 reactions and 41 genes.

- H+ + Phosphatidylserine (14-methyl-hexadecanoyl, anteiso-C17) -> CO2 + Phosphatidylethanolamine (14-methyl-hexadecanoyl, anteiso-C17) in the cytosol. anteisoheptadecanoyl-phosphatidylserine decarboxylase (EC 4.1.1.65), encoded by ERR2230164.contigs.RAST.CDS.5551.
- Glycerol 3-phosphate + H+ + fa1coa,Iso-C14:0 CoA Isotetradecanoyl-CoA -> 1-isotetradecanoyl-sn-glycerol 3-phosphate (12-methyl-tridecanoyl, iso-C14) + CoA in the cytosol. isotetradecanoyl-glycerol-3-phosphate O-acyltransferase (EC 2.3.1.15), encoded by ERR2230164.contigs.RAST.CDS.4047 and ERR2230164.contigs.RAST.CDS.2436.
- 1-isotetradecanoyl-sn-glycerol 3-phosphate (12-methyl-tridecanoyl, iso-C14) + fa1coa,Iso-C14:0 CoA Isotetradecanoyl-CoA -> CoA + H+ + 1,2-diisotetradecanoyl-sn-glycerol 3-phosphate (12-methyl-tridecanoyl, iso-C14) in the cytosol. isotetradecanoyl-1-acylglycerol-3-phosphate O-acyltransferase (EC 2.3.1.51), encoded by ERR2230164.contigs.RAST.CDS.5345 or ERR2230164.contigs.RAST.CDS.4497.
- CTP + H+ + 1,2-diisotetradecanoyl-sn-glycerol 3-phosphate (12-methyl-tridecanoyl, iso-C14) -> CDP-1,2-diisotetradecanoylglycerol (12-methyl-tridecanoyl, iso-C14) + Diphosphate in the cytosol. isotetradecanoyl-phosphatidate cytidylyltransferase (EC 2.7.7.41), encoded by ERR2230164.contigs.RAST.CDS.5387.
- CDP-1,2-diisotetradecanoylglycerol (12-methyl-tridecanoyl, iso-C14) + Glycerol 3-phosphate -> CMP + H+ + Phosphatidylglycerophosphate (12-methyltridecanoyl, iso-C14) in the cytosol. isotetradecanoyl-CDPdiacylglycerolsn-glycerol-3-phosphate 3-phosphatidyltransferase (EC 2.7.8.5), encoded by ERR2230164.contigs.RAST.CDS.5426.
- H2O + Phosphatidylglycerophosphate (12-methyltridecanoyl, iso-C14) -> Phosphatidylglycerol (12-methyltridecanoyl, iso-C14) + phosphate in the cytosol. isotetradecanoyl-Phosphatidylglycerophosphate phosphohydrolase (EC 3.1.3.27), encoded by ERR2230164.contigs.RAST.CDS.4431 or ERR2230164.contigs.RAST.CDS.6366 or ERR2230164.contigs.RAST.CDS.4933.
- CDP-1,2-diisotetradecanoylglycerol (12-methyl-tridecanoyl, iso-C14) + L-serine -> CMP + H+ + Phosphatidylserine (12-methyl-tridecanoyl, iso-C14) in the cytosol. isotetradecanoyl-CDPdiacylglycerol-serine O-phosphatidyltransferase (EC 2.7.8.8), encoded by ERR2230164.contigs.RAST.CDS.3632 or ERR2230164.contigs.RAST.CDS.4806 or ERR2230164.contigs.RAST.CDS.475 or ERR2230164.contigs.RAST.CDS.121 or ERR2230164.contigs.RAST.CDS.2204.
- H+ + Phosphatidylserine (12-methyl-tridecanoyl, iso-C14) -> CO2 + Phosphatidylethanolamine (12-methyl-tridecanoyl, iso-C14) in the cytosol. isotetradecanoyl-phosphatidylserine decarboxylase (EC 4.1.1.65), encoded by ERR2230164.contigs.RAST.CDS.5551.
- Glycerol 3-phosphate + H+ + fa3coa,Iso-C15:0 CoA Isopentadecanoyl-CoA -> 1-isopentadecanoyl-sn-glycerol 3-phosphate (13-methyl-tetradecanoyl, iso-C15) + CoA in the cytosol. isopentadecanoyl-glycerol-3-phosphate O-acyltransferase (EC 2.3.1.15), encoded by ERR2230164.contigs.RAST.CDS.4047 and ERR2230164.contigs.RAST.CDS.2436.
- 1-isopentadecanoyl-sn-glycerol 3-phosphate (13-methyl-tetradecanoyl, iso-C15) + fa3coa,Iso-C15:0 CoA Isopentadecanoyl-CoA -> CoA + H+ + 1,2-diisopentadecanoyl-sn-glycerol 3-phosphate (13-methyl-tetradecanoyl, iso-C15) in the cytosol. isopentadecanoyl-1-acylglycerol-3-phosphate O-acyltransferase (EC 2.3.1.51), encoded by ERR2230164.contigs.RAST.CDS.5345 or ERR2230164.contigs.RAST.CDS.4497.
- CTP + H+ + 1,2-diisopentadecanoyl-sn-glycerol 3-phosphate (13-methyl-tetradecanoyl, iso-C15) -> CDP-1,2-diisopentadecanoylglycerol (13-methyl-tetradecanoyl, iso-C15) + Diphosphate in the cytosol. isopentadecanoyl-phosphatidate cytidylyltransferase (EC 2.7.7.41), encoded by ERR2230164.contigs.RAST.CDS.5387.
- CDP-1,2-diisopentadecanoylglycerol (13-methyl-tetradecanoyl, iso-C15) + Glycerol 3-phosphate -> CMP + H+ + Phosphatidylglycerophosphate (13-methyltetradecanoyl, iso-C15) in the cytosol. isopentadecanoyl-CDPdiacylglycerolsn-glycerol-3-phosphate 3-phosphatidyltransferase (EC 2.7.8.5), encoded by ERR2230164.contigs.RAST.CDS.5426.
- H2O + Phosphatidylglycerophosphate (13-methyltetradecanoyl, iso-C15) -> Phosphatidylglycerol (13-methyltetradecanoyl, iso-C15) + phosphate in the cytosol. isopentadecanoyl-Phosphatidylglycerophosphate phosphohydrolase (EC 3.1.3.27), encoded by ERR2230164.contigs.RAST.CDS.4933 or ERR2230164.contigs.RAST.CDS.6366 or ERR2230164.contigs.RAST.CDS.4431.
- CDP-1,2-diisopentadecanoylglycerol (13-methyl-tetradecanoyl, iso-C15) + L-serine -> CMP + H+ + Phosphatidylserine (13-methyl-tetradecanoyl, iso-C15) in the cytosol. isopentadecanoyl-CDPdiacylglycerol-serine O-phosphatidyltransferase (EC 2.7.8.8), encoded by ERR2230164.contigs.RAST.CDS.3632 or ERR2230164.contigs.RAST.CDS.475 or ERR2230164.contigs.RAST.CDS.4806 or ERR2230164.contigs.RAST.CDS.121 or ERR2230164.contigs.RAST.CDS.2204.
- H+ + Phosphatidylserine (13-methyl-tetradecanoyl, iso-C15) -> CO2 + Phosphatidylethanolamine (13-methyl-tetradecanoyl, iso-C15) in the cytosol. isopentadecanoyl-phosphatidylserine decarboxylase (EC 4.1.1.65), encoded by ERR2230164.contigs.RAST.CDS.5551.
- Glycerol 3-phosphate + H+ + fa6coa,Iso-C16:0 CoA Isohexadecanoyl-CoA -> 1-isohexadecanoyl-sn-glycerol 3-phosphate (14-methyl-pentadecanoyl, iso-C16) + CoA in the cytosol. isohexadecanoyl-glycerol-3-phosphate O-acyltransferase (EC 2.3.1.15), encoded by ERR2230164.contigs.RAST.CDS.4047 and ERR2230164.contigs.RAST.CDS.2436.
- 1-isohexadecanoyl-sn-glycerol 3-phosphate (14-methyl-pentadecanoyl, iso-C16) + fa6coa,Iso-C16:0 CoA Isohexadecanoyl-CoA -> CoA + H+ + 1,2-diisohexadecanoyl-sn-glycerol 3-phosphate (14-methyl-pentadecanoyl, iso-C16) in the cytosol. isohexadecanoyl-1-acylglycerol-3-phosphate O-acyltransferase (EC 2.3.1.51), encoded by ERR2230164.contigs.RAST.CDS.4497 or ERR2230164.contigs.RAST.CDS.5345.
- CTP + H+ + 1,2-diisohexadecanoyl-sn-glycerol 3-phosphate (14-methyl-pentadecanoyl, iso-C16) -> CDP-1,2-diisohexadecanoylglycerol (14-methyl-pentadecanoyl, iso-C16) + Diphosphate in the cytosol. isohexadecanoyl-phosphatidate cytidylyltransferase (EC 2.7.7.41), encoded by ERR2230164.contigs.RAST.CDS.5387.
- CDP-1,2-diisohexadecanoylglycerol (14-methyl-pentadecanoyl, iso-C16) + Glycerol 3-phosphate -> CMP + H+ + Phosphatidylglycerophosphate (14-methylpentadecanoyl, iso-C16) in the cytosol. isohexadecanoyl-CDPdiacylglycerolsn-glycerol-3-phosphate 3-phosphatidyltransferase (EC 2.7.8.5), encoded by ERR2230164.contigs.RAST.CDS.5426.
- H2O + Phosphatidylglycerophosphate (14-methylpentadecanoyl, iso-C16) -> Phosphatidylglycerol (14-methylpentadecanoyl, iso-C16) + phosphate in the cytosol. isohexadecanoyl-Phosphatidylglycerophosphate phosphohydrolase (EC 3.1.3.27), encoded by ERR2230164.contigs.RAST.CDS.4431 or ERR2230164.contigs.RAST.CDS.4933 or ERR2230164.contigs.RAST.CDS.6366.
- CDP-1,2-diisohexadecanoylglycerol (14-methyl-pentadecanoyl, iso-C16) + L-serine -> CMP + H+ + Phosphatidylserine (14-methyl-pentadecanoyl, iso-C16) in the cytosol. isohexadecanoyl-CDPdiacylglycerol-serine O-phosphatidyltransferase (EC 2.7.8.8), encoded by ERR2230164.contigs.RAST.CDS.2204 or ERR2230164.contigs.RAST.CDS.121 or ERR2230164.contigs.RAST.CDS.475 or ERR2230164.contigs.RAST.CDS.4806 or ERR2230164.contigs.RAST.CDS.3632.
- H+ + Phosphatidylserine (14-methyl-pentadecanoyl, iso-C16) -> CO2 + Phosphatidylethanolamine (14-methyl-pentadecanoyl, iso-C16) in the cytosol. isohexadecanoyl-phosphatidylserine decarboxylase (EC 4.1.1.65), encoded by ERR2230164.contigs.RAST.CDS.5551.
- Glycerol 3-phosphate + fa11coa, Iso-C17:0 CoA Isoheptadecanoyl-CoA -> 1-isoheptadecanoyl-sn-glycerol 3-phosphate (15-methyl-hexadecanoyl, iso-C17) + CoA in the cytosol. isoheptadecanoyl-glycerol-3-phosphate O-acyltransferase (EC 2.3.1.15), encoded by ERR2230164.contigs.RAST.CDS.2436 and ERR2230164.contigs.RAST.CDS.4047.
- 1-isoheptadecanoyl-sn-glycerol 3-phosphate (15-methyl-hexadecanoyl, iso-C17) + fa11coa, Iso-C17:0 CoA Isoheptadecanoyl-CoA -> CoA + 1,2-diisoheptadecanoyl-sn-glycerol 3-phosphate (15-methyl-hexadecanoyl, iso-C17) in the cytosol. isoheptadecanoyl-1-acylglycerol-3-phosphate O-acyltransferase (EC 2.3.1.51), encoded by ERR2230164.contigs.RAST.CDS.5345 or ERR2230164.contigs.RAST.CDS.4497.
- CTP + H+ + 1,2-diisoheptadecanoyl-sn-glycerol 3-phosphate (15-methyl-hexadecanoyl, iso-C17) -> CDP-1,2-diisoheptadecanoylglycerol (15-methyl-hexadecanoyl, iso-C17) + Diphosphate in the cytosol. isoheptadecanoyl-phosphatidate cytidylyltransferase (EC 2.7.7.41), encoded by ERR2230164.contigs.RAST.CDS.5387.
- CDP-1,2-diisoheptadecanoylglycerol (15-methyl-hexadecanoyl, iso-C17) + Glycerol 3-phosphate -> CMP + H+ + Phosphatidylglycerophosphate (15-methyl-hexadecanoyl, iso-C17) in the cytosol. isoheptadecanoyl-CDPdiacylglycerolsn-glycerol-3-phosphate 3-phosphatidyltransferase (EC 2.7.8.5), encoded by ERR2230164.contigs.RAST.CDS.5426.
- H2O + Phosphatidylglycerophosphate (15-methyl-hexadecanoyl, iso-C17) -> Phosphatidylglycerol (15-methyl-hexadecanoyl, iso-C17) + phosphate in the cytosol. isoheptadecanoyl-Phosphatidylglycerophosphate phosphohydrolase (EC 3.1.3.27), encoded by ERR2230164.contigs.RAST.CDS.4431 or ERR2230164.contigs.RAST.CDS.4933 or ERR2230164.contigs.RAST.CDS.6366.
- CDP-1,2-diisoheptadecanoylglycerol (15-methyl-hexadecanoyl, iso-C17) + L-serine -> CMP + H+ + Phosphatidylserine (15-methyl-hexadecanoyl, iso-C17) in the cytosol. isoheptadecanoyl-CDPdiacylglycerol-serine O-phosphatidyltransferase (EC 2.7.8.8), encoded by ERR2230164.contigs.RAST.CDS.3632 or ERR2230164.contigs.RAST.CDS.475 or ERR2230164.contigs.RAST.CDS.4806 or ERR2230164.contigs.RAST.CDS.121 or ERR2230164.contigs.RAST.CDS.2204.
- H+ + Phosphatidylserine (15-methyl-hexadecanoyl, iso-C17) -> CO2 + Phosphatidylethanolamine (15-methyl-hexadecanoyl, iso-C17) in the cytosol. isoheptadecanoyl-phosphatidylserine decarboxylase (EC 4.1.1.65), encoded by ERR2230164.contigs.RAST.CDS.5551.
- CTP + Glycerol 3-phosphate + H+ -> CDPglycerol + Diphosphate in the cytosol. glycerol-3-phosphate cytidylyltransferase (EC 2.7.7.39), no gene assigned.
- Glycerol 3-phosphate + NAD+ <-> Dihydroxyacetone phosphate + H+ + NADH in the cytosol. Glycerol-3-Phosphate Dehydrogenase (NAD) (EC 1.1.1.94), encoded by ERR2230164.contigs.RAST.CDS.4718.
- Dihydroxyacetone phosphate + H2O -> glycerone + phosphate in the cytosol. Alkaline Phosphatase (EC 3.1.3.1), encoded by ERR2230164.contigs.RAST.CDS.5961 or ERR2230164.contigs.RAST.CDS.5543.
- ATP + glycerone -> ADP + Dihydroxyacetone phosphate + H+ in the cytosol. dihydroxyacetone kinase (EC 2.7.1.29), encoded by ERR2230164.contigs.RAST.CDS.4246 or ERR2230164.contigs.RAST.CDS.2210.
- Glycerol 3-phosphate + NADP+ -> Dihydroxyacetone phosphate + H+ + NADPH in the cytosol. glycerol-3-phosphate dehydrogenase (NADP) (EC 1.1.1.94), encoded by ERR2230164.contigs.RAST.CDS.4718.
- Glycerol 3-phosphate + Ubiquinone-8 -> Dihydroxyacetone phosphate + Ubiquinol-8 in the cytosol. glycerol-3-phosphate dehydrogenase (ubiquinone-8) (EC 1.1.99.5), encoded by ERR2230164.contigs.RAST.CDS.2269.
- Glycerol 3-phosphate + Menaquinone 8 -> Dihydroxyacetone phosphate + Menaquinol 8 in the cytosol. glycerol-3-phosphate dehydrogenase (menaquinone-8) (EC 1.1.99.5), encoded by ERR2230164.contigs.RAST.CDS.2269.
- 2-Demethylmenaquinone 8 + Glycerol 3-phosphate -> 2-Demethylmenaquinol 8 + Dihydroxyacetone phosphate in the cytosol. glycerol-3-phosphate dehydrogenase (demethylmenaquinone-8) (EC 1.1.99.5), encoded by ERR2230164.contigs.RAST.CDS.2269.
- FAD + Glycerol 3-phosphate -> Dihydroxyacetone phosphate + FADH2 in the cytosol. glycerol 3 phosphate dehydrogenase FAD irreversible, encoded by ERR2230164.contigs.RAST.CDS.2269.
- CDP-1,2-ditetradecanoylglycerol + L-serine -> CMP + H+ + phosphatidylserine (ditetradecanoyl, n-C14:0) in the cytosol. Phosphatidylserine syntase (n-C14:0) (EC 2.7.8.8), encoded by ERR2230164.contigs.RAST.CDS.3632 or ERR2230164.contigs.RAST.CDS.4806 or ERR2230164.contigs.RAST.CDS.475 or ERR2230164.contigs.RAST.CDS.121 or ERR2230164.contigs.RAST.CDS.2204.
- H+ + phosphatidylserine (ditetradecanoyl, n-C14:0) -> CO2 + phosphatidylethanolamine (ditetradecanoyl, n-C14:0) in the cytosol. Phosphatidylserine decarboxylase (n-C14:0) (EC 4.1.1.65), encoded by ERR2230164.contigs.RAST.CDS.5551.
- 1,2-Dianteisopentadecanoyl-sn-glycerol + UDPglucose <-> H+ + Monoglucosyl-1,2 dianteisopentadecanoylglycerol + UDP in the cytosol. anteisopentadecanoyl-UDP-glucosyltransferase (monoglucosyl), encoded by ERR2230164.contigs.RAST.CDS.6231.
- Monoglucosyl-1,2 dianteisopentadecanoylglycerol + UDPglucose <-> Diglucosyl-1,2 dianteisopentadecanoylglycerol + H+ + UDP in the cytosol. anteisopentadecanoyl-UDP-glucosyltransferase (diglucosyl), encoded by ERR2230164.contigs.RAST.CDS.6231.
- Acetyl-CoA + H2O + 2,3,4,5-Tetrahydrodipicolinate <-> N Acetyl L 2 amino 6 oxopimelate + CoA in the cytosol. apolipoprotein N acyl transferase (EC 2.3.1.-), encoded by ERR2230164.contigs.RAST.CDS.3919.
- 1,2-Diacyl-sn-glycerol (didodecanoyl, n-C12:0) + ATP -> ADP + H+ + 1,2-didodecanoyl-sn-glycerol 3-phosphate in the cytosol. diacylglycerol kinase (n-C12:0) (EC 2.7.1.107), encoded by ERR2230164.contigs.RAST.CDS.5589.
- 1,2-Diacyl-sn-glycerol (ditetradecanoyl, n-C14:0) + ATP -> ADP + H+ + 1,2-ditetradecanoyl-sn-glycerol 3-phosphate in the cytosol. diacylglycerol kinase (n-C14:0) (EC 2.7.1.107), encoded by ERR2230164.contigs.RAST.CDS.5589.
- 1,2-Diacyl-sn-glycerol (ditetradec-7-enoyl, n-C14:1) + ATP -> ADP + H+ + 1,2-ditetradec-7-enoyl-sn-glycerol 3-phosphate in the cytosol. diacylglycerol kinase (n-C14:1) (EC 2.7.1.107), encoded by ERR2230164.contigs.RAST.CDS.5589.
- 1,2-Diacyl-sn-glycerol (dihexadecanoyl, n-C16:0) + ATP -> ADP + H+ + 1,2-dihexadecanoyl-sn-glycerol 3-phosphate in the cytosol. diacylglycerol kinase (n-C16:0) (EC 2.7.1.107), encoded by ERR2230164.contigs.RAST.CDS.5589.
- 1,2-Diacyl-sn-glycerol (dihexadec-9-enoyl, n-C16:1) + ATP -> ADP + H+ + 1,2-dihexadec-9-enoyl-sn-glycerol 3-phosphate in the cytosol. diacylglycerol kinase (n-C16:1) (EC 2.7.1.107), encoded by ERR2230164.contigs.RAST.CDS.5589.
- 1,2-Diacyl-sn-glycerol (dioctadecanoyl, n-C18:0) + ATP -> ADP + H+ + 1,2-dioctadecanoyl-sn-glycerol 3-phosphate in the cytosol. diacylglycerol kinase (n-C18:0) (EC 2.7.1.107), encoded by ERR2230164.contigs.RAST.CDS.5589.
- 1,2-Diacyl-sn-glycerol (dioctadec-11-enoyl, n-C18:1) + ATP -> ADP + H+ + 1,2-dioctadec-11-enoyl-sn-glycerol 3-phosphate in the cytosol. diacylglycerol kinase (n-C18:1) (EC 2.7.1.107), encoded by ERR2230164.contigs.RAST.CDS.5589.
- sn-Glycero-3-phosphocholine + H2O -> Choline + Glycerol 3-phosphate + H+ in the cytosol. Glycerophosphodiester Phosphodiesterase (Glycerophosphocholine) (EC 3.1.4.2, 3.1.4.46), encoded by (ERR2230164.contigs.RAST.CDS.3403 or ERR2230164.contigs.RAST.CDS.5724 or ERR2230164.contigs.RAST.CDS.3183) or (ERR2230164.contigs.RAST.CDS.3647 or ERR2230164.contigs.RAST.CDS.2546).
- 1,2-Dianteisoheptadecanoyl-sn-glycerol + ATP -> ADP + H+ + 1,2-dianteisoheptadecanoyl-sn-glycerol 3-phosphate (14-methyl-hexadecanoyl, anteiso-C17) in the cytosol. anteisoheptadecanoyl-Diacylglycerol kinase (EC 2.7.1.107), encoded by ERR2230164.contigs.RAST.CDS.5589.
- 1,2-Dianteisopentadecanoyl-sn-glycerol + ATP -> ADP + H+ + 1,2-dianteisopentadecanoyl-sn-glycerol 3-phosphate (12-methyl-tetradecanoyl, anteiso-C15) in the cytosol. anteisopentadecanoyl-Diacylglycerol kinase (EC 2.7.1.107), encoded by ERR2230164.contigs.RAST.CDS.5589.
- 1,2-Diisoheptadecanoyl-sn-glycerol + ATP -> ADP + H+ + 1,2-diisoheptadecanoyl-sn-glycerol 3-phosphate (15-methyl-hexadecanoyl, iso-C17) in the cytosol. isoheptadecanoyl-Diacylglycerol kinase (EC 2.7.1.107), encoded by ERR2230164.contigs.RAST.CDS.5589.
- 1,2-Diisohexadecanoyl-sn-glycerol + ATP -> ADP + H+ + 1,2-diisohexadecanoyl-sn-glycerol 3-phosphate (14-methyl-pentadecanoyl, iso-C16) in the cytosol. isohexadecanoyl-Diacylglycerol kinase (EC 2.7.1.107), encoded by ERR2230164.contigs.RAST.CDS.5589.
- 1,2-Diisopentadecanoyl-sn-glycerol + ATP -> ADP + H+ + 1,2-diisopentadecanoyl-sn-glycerol 3-phosphate (13-methyl-tetradecanoyl, iso-C15) in the cytosol. isopentadecanoyl-Diacylglycerol kinase (EC 2.7.1.107), encoded by ERR2230164.contigs.RAST.CDS.5589.
- 1,2-Diisotetradecanoyl-sn-glycerol + ATP -> ADP + H+ + 1,2-diisotetradecanoyl-sn-glycerol 3-phosphate (12-methyl-tridecanoyl, iso-C14) in the cytosol. isotetradecanoyl-Diacylglycerol kinase (EC 2.7.1.107), encoded by ERR2230164.contigs.RAST.CDS.5589.
- 1-Acyl-sn-glycero-3-phosphoethanolamine (n-C12:0) + H2O -> laurate + sn-Glycero-3-phosphoethanolamine + H+ in the cytosol. Lysophospholipase L1 (2-acylglycerophosphoethanolamine, n-C12:0) (EC 3.1.1.5), encoded by ERR2230164.contigs.RAST.CDS.6364 or ERR2230164.contigs.RAST.CDS.3580 or ERR2230164.contigs.RAST.CDS.3861.
- sn-Glycero-3-phosphoethanolamine + H2O -> Ethanolamine + Glycerol 3-phosphate + H+ in the cytosol. Glycerophosphodiester phosphodiesterase (Glycerophosphoethanolamine) (EC 3.1.4.46), encoded by (ERR2230164.contigs.RAST.CDS.3403 or ERR2230164.contigs.RAST.CDS.5724 or ERR2230164.contigs.RAST.CDS.3183) or (ERR2230164.contigs.RAST.CDS.3647 or ERR2230164.contigs.RAST.CDS.2546).
- 1-Acyl-sn-glycero-3-phosphoethanolamine (n-C14:0) + H2O -> sn-Glycero-3-phosphoethanolamine + H+ + tetradecanoate (n-C14:0) in the cytosol. Lysophospholipase L1 (2-acylglycerophosphoethanolamine, n-C14:0) (EC 3.1.1.5), encoded by ERR2230164.contigs.RAST.CDS.3580 or ERR2230164.contigs.RAST.CDS.6364 or ERR2230164.contigs.RAST.CDS.3861.
- 1-Acyl-sn-glycero-3-phosphoethanolamine (n-C14:1) + H2O -> sn-Glycero-3-phosphoethanolamine + H+ + tetradecenoate (n-C14:1) in the cytosol. Lysophospholipase L1 (2-acylglycerophosphoethanolamine, n-C14:1) (EC 3.1.1.5), encoded by ERR2230164.contigs.RAST.CDS.3861 or ERR2230164.contigs.RAST.CDS.3580 or ERR2230164.contigs.RAST.CDS.6364.
- 1-Acyl-sn-glycero-3-phosphoethanolamine (n-C16:0) + H2O -> sn-Glycero-3-phosphoethanolamine + H+ + Hexadecanoate (n-C16:0) in the cytosol. Lysophospholipase L1 (2-acylglycerophosphoethanolamine, n-C16:0) (EC 3.1.1.5), encoded by ERR2230164.contigs.RAST.CDS.3580 or ERR2230164.contigs.RAST.CDS.6364 or ERR2230164.contigs.RAST.CDS.3861.
- 1-Acyl-sn-glycero-3-phosphoethanolamine (n-C16:1) + H2O -> sn-Glycero-3-phosphoethanolamine + H+ + Hexadecenoate (n-C16:1) in the cytosol. Lysophospholipase L1 (2-acylglycerophosphoethanolamine, n-C16:1) (EC 3.1.1.5), encoded by ERR2230164.contigs.RAST.CDS.6364 or ERR2230164.contigs.RAST.CDS.3580 or ERR2230164.contigs.RAST.CDS.3861.
- 1-Acyl-sn-glycero-3-phosphoethanolamine (n-C18:0) + H2O -> sn-Glycero-3-phosphoethanolamine + H+ + octadecanoate (n-C18:0) in the cytosol. Lysophospholipase L1 (2-acylglycerophosphoethanolamine, n-C18:0) (EC 3.1.1.5), encoded by ERR2230164.contigs.RAST.CDS.3580 or ERR2230164.contigs.RAST.CDS.6364 or ERR2230164.contigs.RAST.CDS.3861.
- 1-Acyl-sn-glycero-3-phosphoethanolamine (n-C18:1) + H2O -> sn-Glycero-3-phosphoethanolamine + H+ + octadecenoate (n-C18:1) in the cytosol. Lysophospholipase L1 (2-acylglycerophosphoethanolamine, n-C18:1) (EC 3.1.1.5), encoded by ERR2230164.contigs.RAST.CDS.3580 or ERR2230164.contigs.RAST.CDS.6364 or ERR2230164.contigs.RAST.CDS.3861.
- 1-Acyl-sn-glycero-3-phosphoglycerol (n-C12:0) + H2O -> laurate + Glycerophosphoglycerol + H+ in the cytosol. Lysophospholipase L1 (2-acylglycerophosphoglycerol, n-C12:0) (EC 3.1.1.5), encoded by ERR2230164.contigs.RAST.CDS.3580 or ERR2230164.contigs.RAST.CDS.6364 or ERR2230164.contigs.RAST.CDS.3861.
- Glycerophosphoglycerol + H2O -> Glycerol 3-phosphate + Glycerol + H+ in the cytosol. Glycerophosphodiester phosphodiesterase (Glycerophosphoglycerol) (EC 3.1.4.46), encoded by (ERR2230164.contigs.RAST.CDS.3183 or ERR2230164.contigs.RAST.CDS.3403 or ERR2230164.contigs.RAST.CDS.5724) or (ERR2230164.contigs.RAST.CDS.2546 or ERR2230164.contigs.RAST.CDS.3647).
- 1-Acyl-sn-glycero-3-phosphoglycerol (n-C14:0) + H2O -> Glycerophosphoglycerol + H+ + tetradecanoate (n-C14:0) in the cytosol. Lysophospholipase L1 (2-acylglycerophosphoglycerol, n-C14:0) (EC 3.1.1.5), encoded by ERR2230164.contigs.RAST.CDS.3580 or ERR2230164.contigs.RAST.CDS.6364 or ERR2230164.contigs.RAST.CDS.3861.
- 1-Acyl-sn-glycero-3-phosphoglycerol (n-C14:1) + H2O -> Glycerophosphoglycerol + H+ + tetradecenoate (n-C14:1) in the cytosol. Lysophospholipase L1 (2-acylglycerophosphoglycerol, n-C14:1) (EC 3.1.1.5), encoded by ERR2230164.contigs.RAST.CDS.6364 or ERR2230164.contigs.RAST.CDS.3580 or ERR2230164.contigs.RAST.CDS.3861.
- 1-Acyl-sn-glycero-3-phosphoglycerol (n-C16:0) + H2O -> Glycerophosphoglycerol + H+ + Hexadecanoate (n-C16:0) in the cytosol. Lysophospholipase L1 (2-acylglycerophosphoglycerol, n-C16:0) (EC 3.1.1.5), encoded by ERR2230164.contigs.RAST.CDS.3861 or ERR2230164.contigs.RAST.CDS.3580 or ERR2230164.contigs.RAST.CDS.6364.
- 1-Acyl-sn-glycero-3-phosphoglycerol (n-C16:1) + H2O -> Glycerophosphoglycerol + H+ + Hexadecenoate (n-C16:1) in the cytosol. Lysophospholipase L1 (2-acylglycerophosphoglycerol, n-C16:1) (EC 3.1.1.5), encoded by ERR2230164.contigs.RAST.CDS.3861 or ERR2230164.contigs.RAST.CDS.3580 or ERR2230164.contigs.RAST.CDS.6364.
- 1-Acyl-sn-glycero-3-phosphoglycerol (n-C18:0) + H2O -> Glycerophosphoglycerol + H+ + octadecanoate (n-C18:0) in the cytosol. Lysophospholipase L1 (2-acylglycerophosphoglycerol, n-C18:0) (EC 3.1.1.5), encoded by ERR2230164.contigs.RAST.CDS.3861 or ERR2230164.contigs.RAST.CDS.6364 or ERR2230164.contigs.RAST.CDS.3580.
- 1-Acyl-sn-glycero-3-phosphoglycerol (n-C18:1) + H2O -> Glycerophosphoglycerol + H+ + octadecenoate (n-C18:1) in the cytosol. Lysophospholipase L1 (2-acylglycerophosphoglycerol, n-C18:1) (EC 3.1.1.5), encoded by ERR2230164.contigs.RAST.CDS.3861 or ERR2230164.contigs.RAST.CDS.3580 or ERR2230164.contigs.RAST.CDS.6364.
- 2-dodecanoyl-sn-glycerol 3-phosphate + H2O -> laurate + Glycerol 3-phosphate + 2 H+ in the cytosol. Lysophospholipase L2 (2-acylglycerophosphotidate, n-C12:0) (EC 3.1.1.5), encoded by ERR2230164.contigs.RAST.CDS.6364 or ERR2230164.contigs.RAST.CDS.3580 or ERR2230164.contigs.RAST.CDS.3861.
- 2-tetradecanoyl-sn-glycerol 3-phosphate + H2O -> Glycerol 3-phosphate + 2 H+ + tetradecanoate (n-C14:0) in the cytosol. Lysophospholipase L2 (2-acylglycerophosphotidate, n-C14:0) (EC 3.1.1.5), encoded by ERR2230164.contigs.RAST.CDS.3580 or ERR2230164.contigs.RAST.CDS.6364 or ERR2230164.contigs.RAST.CDS.3861.
- 2-tetradec-7-enoyl-sn-glycerol 3-phosphate + H2O -> Glycerol 3-phosphate + 2 H+ + tetradecenoate (n-C14:1) in the cytosol. Lysophospholipase L2 (2-acylglycerophosphotidate, n-C14:1) (EC 3.1.1.5), encoded by ERR2230164.contigs.RAST.CDS.3861 or ERR2230164.contigs.RAST.CDS.3580 or ERR2230164.contigs.RAST.CDS.6364.
- 2-hexadecanoyl-sn-glycerol 3-phosphate + H2O -> Glycerol 3-phosphate + 2 H+ + Hexadecanoate (n-C16:0) in the cytosol. Lysophospholipase L2 (2-acylglycerophosphotidate, n-C16:0) (EC 3.1.1.5), encoded by ERR2230164.contigs.RAST.CDS.3861 or ERR2230164.contigs.RAST.CDS.6364 or ERR2230164.contigs.RAST.CDS.3580.
- 2-hexadec-9-enoyl-sn-glycerol 3-phosphate + H2O -> Glycerol 3-phosphate + 2 H+ + Hexadecenoate (n-C16:1) in the cytosol. Lysophospholipase L2 (2-acylglycerophosphotidate, n-C16:1) (EC 3.1.1.5), encoded by ERR2230164.contigs.RAST.CDS.3861 or ERR2230164.contigs.RAST.CDS.6364 or ERR2230164.contigs.RAST.CDS.3580.
- 2-octadecanoyl-sn-glycerol 3-phosphate + H2O -> Glycerol 3-phosphate + 2 H+ + octadecanoate (n-C18:0) in the cytosol. Lysophospholipase L2 (2-acylglycerophosphotidate, n-C18:0) (EC 3.1.1.5), encoded by ERR2230164.contigs.RAST.CDS.3861 or ERR2230164.contigs.RAST.CDS.3580 or ERR2230164.contigs.RAST.CDS.6364.
- 2-octadec-11-enoyl-sn-glycerol 3-phosphate + H2O -> Glycerol 3-phosphate + 2 H+ + octadecenoate (n-C18:1) in the cytosol. Lysophospholipase L2 (2-acylglycerophosphotidate, n-C18:1) (EC 3.1.1.5), encoded by ERR2230164.contigs.RAST.CDS.6364 or ERR2230164.contigs.RAST.CDS.3580 or ERR2230164.contigs.RAST.CDS.3861.
- 2-Acyl-sn-glycero-3-phosphoethanolamine (n-C12:0) + H2O -> laurate + sn-Glycero-3-phosphoethanolamine + H+ in the cytosol. Lysophospholipase L2 (2-acylglycerophosphoethanolamine, n-C12:0) (EC 3.1.1.5), encoded by ERR2230164.contigs.RAST.CDS.3861 or ERR2230164.contigs.RAST.CDS.3580 or ERR2230164.contigs.RAST.CDS.6364.
- 2-Acyl-sn-glycero-3-phosphoethanolamine (n-C14:0) + H2O -> sn-Glycero-3-phosphoethanolamine + H+ + tetradecanoate (n-C14:0) in the cytosol. Lysophospholipase L2 (2-acylglycerophosphoethanolamine, n-C14:0) (EC 3.1.1.5), encoded by ERR2230164.contigs.RAST.CDS.3861 or ERR2230164.contigs.RAST.CDS.6364 or ERR2230164.contigs.RAST.CDS.3580.
- 2-Acyl-sn-glycero-3-phosphoethanolamine (n-C14:1) + H2O -> sn-Glycero-3-phosphoethanolamine + H+ + tetradecenoate (n-C14:1) in the cytosol. Lysophospholipase L2 (2-acylglycerophosphoethanolamine, n-C14:1) (EC 3.1.1.5), encoded by ERR2230164.contigs.RAST.CDS.3861 or ERR2230164.contigs.RAST.CDS.3580 or ERR2230164.contigs.RAST.CDS.6364.
- 2-Acyl-sn-glycero-3-phosphoethanolamine (n-C16:0) + H2O -> sn-Glycero-3-phosphoethanolamine + H+ + Hexadecanoate (n-C16:0) in the cytosol. Lysophospholipase L2 (2-acylglycerophosphoethanolamine, n-C16:0) (EC 3.1.1.5), encoded by ERR2230164.contigs.RAST.CDS.3861 or ERR2230164.contigs.RAST.CDS.3580 or ERR2230164.contigs.RAST.CDS.6364.
- 2-Acyl-sn-glycero-3-phosphoethanolamine (n-C16:1) + H2O -> sn-Glycero-3-phosphoethanolamine + H+ + Hexadecenoate (n-C16:1) in the cytosol. Lysophospholipase L2 (2-acylglycerophosphoethanolamine, n-C16:1) (EC 3.1.1.5), encoded by ERR2230164.contigs.RAST.CDS.3861 or ERR2230164.contigs.RAST.CDS.6364 or ERR2230164.contigs.RAST.CDS.3580.
- 2-Acyl-sn-glycero-3-phosphoethanolamine (n-C18:0) + H2O -> sn-Glycero-3-phosphoethanolamine + H+ + octadecanoate (n-C18:0) in the cytosol. Lysophospholipase L2 (2-acylglycerophosphoethanolamine, n-C18:0) (EC 3.1.1.5), encoded by ERR2230164.contigs.RAST.CDS.3861 or ERR2230164.contigs.RAST.CDS.3580 or ERR2230164.contigs.RAST.CDS.6364.
- 2-Acyl-sn-glycero-3-phosphoethanolamine (n-C18:1) + H2O -> sn-Glycero-3-phosphoethanolamine + H+ + octadecenoate (n-C18:1) in the cytosol. Lysophospholipase L2 (2-acylglycerophosphoethanolamine, n-C18:1) (EC 3.1.1.5), encoded by ERR2230164.contigs.RAST.CDS.6364 or ERR2230164.contigs.RAST.CDS.3580 or ERR2230164.contigs.RAST.CDS.3861.
- 2-Acyl-sn-glycero-3-phosphoglycerol (n-C12:0) + H2O -> laurate + Glycerophosphoglycerol + H+ in the cytosol. Lysophospholipase L2 (2-acylglycerophosphoglycerol, n-C12:0) (EC 3.1.1.5), encoded by ERR2230164.contigs.RAST.CDS.6364 or ERR2230164.contigs.RAST.CDS.3580 or ERR2230164.contigs.RAST.CDS.3861.
- 2-Acyl-sn-glycero-3-phosphoglycerol (n-C14:0) + H2O -> Glycerophosphoglycerol + H+ + tetradecanoate (n-C14:0) in the cytosol. Lysophospholipase L2 (2-acylglycerophosphoglycerol, n-C14:0) (EC 3.1.1.5), encoded by ERR2230164.contigs.RAST.CDS.3861 or ERR2230164.contigs.RAST.CDS.3580 or ERR2230164.contigs.RAST.CDS.6364.
- 2-Acyl-sn-glycero-3-phosphoglycerol (n-C14:1) + H2O -> Glycerophosphoglycerol + H+ + tetradecenoate (n-C14:1) in the cytosol. Lysophospholipase L2 (2-acylglycerophosphoglycerol, n-C14:1) (EC 3.1.1.5), encoded by ERR2230164.contigs.RAST.CDS.3861 or ERR2230164.contigs.RAST.CDS.3580 or ERR2230164.contigs.RAST.CDS.6364.
- 2-Acyl-sn-glycero-3-phosphoglycerol (n-C16:0) + H2O -> Glycerophosphoglycerol + H+ + Hexadecanoate (n-C16:0) in the cytosol. Lysophospholipase L2 (2-acylglycerophosphoglycerol, n-C16:0) (EC 3.1.1.5), encoded by ERR2230164.contigs.RAST.CDS.3861 or ERR2230164.contigs.RAST.CDS.6364 or ERR2230164.contigs.RAST.CDS.3580.
- 2-Acyl-sn-glycero-3-phosphoglycerol (n-C16:1) + H2O -> Glycerophosphoglycerol + H+ + Hexadecenoate (n-C16:1) in the cytosol. Lysophospholipase L2 (2-acylglycerophosphoglycerol, n-C16:1) (EC 3.1.1.5), encoded by ERR2230164.contigs.RAST.CDS.6364 or ERR2230164.contigs.RAST.CDS.3580 or ERR2230164.contigs.RAST.CDS.3861.
- 2-Acyl-sn-glycero-3-phosphoglycerol (n-C18:0) + H2O -> Glycerophosphoglycerol + H+ + octadecanoate (n-C18:0) in the cytosol. Lysophospholipase L2 (2-acylglycerophosphoglycerol, n-C18:0) (EC 3.1.1.5), encoded by ERR2230164.contigs.RAST.CDS.6364 or ERR2230164.contigs.RAST.CDS.3580 or ERR2230164.contigs.RAST.CDS.3861.
- 2-Acyl-sn-glycero-3-phosphoglycerol (n-C18:1) + H2O -> Glycerophosphoglycerol + H+ + octadecenoate (n-C18:1) in the cytosol. Lysophospholipase L2 (2-acylglycerophosphoglycerol, n-C18:1) (EC 3.1.1.5), encoded by ERR2230164.contigs.RAST.CDS.3861 or ERR2230164.contigs.RAST.CDS.3580 or ERR2230164.contigs.RAST.CDS.6364.